Organism: Rhodovulum kholense. Proteins placed by automatic annotation (unreviewed entries).

Sub-pathway: XMP from xanthine
Step 1 of 1: xanthine phosphoribosyltransferase (EC 2.4.2.22); hypoxanthine phosphoribosyltransferase (EC 2.4.2.8). Genes: gpt (C8N38_105107, A0A8E2VK21)
  XMP + diphosphate = xanthine + 5-phospho-alpha-D-ribose 1-diphosphate [RHEA:10800]
  IMP + diphosphate = hypoxanthine + 5-phospho-alpha-D-ribose 1-diphosphate [RHEA:17973]
  GMP + diphosphate = guanine + 5-phospho-alpha-D-ribose 1-diphosphate [RHEA:25424]

Pathway: XMP biosynthesis via salvage pathway (purine metabolism) in Rhodovulum kholense.
